Organism: Paraburkholderia atlantica. Proteins placed by automatic annotation (unreviewed entries).

Sub-pathway: L-homoserine from L-aspartate
Step 1 of 3: aspartate kinase (EC 2.7.2.4). Genes: HDG40_003418 (A0A6I1PNV8)
  L-aspartate + ATP = 4-phospho-L-aspartate + ADP [RHEA:23776]
Step 2 of 3: aspartate-semialdehyde dehydrogenase (EC 1.2.1.11). Genes: asd (HDG40_000900, A0A6I1Q7E3)
  L-aspartate 4-semialdehyde + phosphate + NADP(+) = 4-phospho-L-aspartate + NADPH + H(+) [RHEA:24284]

Sub-pathway: L-methionine from L-homocysteine (MetE route)
Step 1 of 1: 5-methyltetrahydropteroyltriglutamate--homocysteine S-methyltransferase (EC 2.1.1.14). Genes: metE (HDG40_005096, A0A7W8QAN3)
  5-methyltetrahydropteroyltri-L-glutamate + L-homocysteine = tetrahydropteroyltri-L-glutamate + L-methionine [RHEA:21196]

Sub-pathway: L-methionine from L-homocysteine (MetH route)
Step 1 of 1: methionine synthase (EC 2.1.1.13). Genes: HDG40_005579 (A0A6I1PUS3)
  (6S)-5-methyl-5,6,7,8-tetrahydrofolate + L-homocysteine = (6S)-5,6,7,8-tetrahydrofolate + L-methionine [RHEA:11172]

Sub-pathway: O-acetyl-L-homoserine from L-homoserine
Step 1 of 1: homoserine O-acetyltransferase (EC 2.3.1.31). Genes: metAA (HDG40_007036, A0A6I1QE62)
  L-homoserine + acetyl-CoA = O-acetyl-L-homoserine + CoA [RHEA:13701]

Sub-pathway: O-succinyl-L-homoserine from L-homoserine
Step 1 of 1: homoserine O-succinyltransferase (EC 2.3.1.46). Genes: metXS (HDG40_005742, A0A7W8QCV8)
  L-homoserine + succinyl-CoA = O-succinyl-L-homoserine + CoA [RHEA:22008]

Not placed at a step:
Other members. Genes: HDG40_002702 (A0A7W8V672)

Pathway: L-methionine biosynthesis via de novo pathway (amino-acid biosynthesis) in Paraburkholderia atlantica.
